# RNA processing > mRNA silencing > miRNA pathway > DCL1-HYL1 miRNA biogenesis complex > component SERRATE

Organism: Salvia bowleyana
Source: MapMan bin assignment (PLAZA 5.0)

Genes assigned to this bin (1):
- SalBow3G0543

Identifier: 16.9.2.1.3
Parent bin: RNA processing > mRNA silencing > miRNA pathway > DCL1-HYL1 miRNA biogenesis complex
